Organism: Micromonas commoda
Source: MapMan bin assignment (PLAZA 5.0)

Glycinebetaine biosynthesis (1):
MCO02G024

MapMan bin: Secondary metabolism > betaines
Identifier: 9.3
Parent bin: Secondary metabolism
Child terms with annotated genes: Secondary metabolism > betaines > glycinebetaine biosynthesis (1)
